Pathway: Vitamin B6 metabolism - Halobacteriovorax sp. BALOs_7
KEGG pathway hax00750
Organism: Halobacteriovorax sp. BALOs_7 (Prokaryotes > Bacteria > Bdellovibrionota > Halobacteriovorax)
Genes are placed on KEGG's reference pathway by orthology. The organism may not use every step.
Class: Metabolism > Metabolism of cofactors and vitamins

Reactions:
* 2-Oxo-3-hydroxy-4-phosphobutanoate <=> O-Phospho-4-hydroxy-L-threonine. O-Phospho-4-hydroxy-L-threonine + 2-Oxoglutarate <=> 2-Oxo-3-hydroxy-4-phosphobutanoate + L-Glutamate (R05085, EC 2.6.1.52). Catalysed by phosphoserine aminotransferase: serC (BALOs_1349).
* 3-Amino-2-oxopropyl phosphate => Pyridoxine phosphate. 3-Amino-2-oxopropyl phosphate + 1-Deoxy-D-xylulose 5-phosphate <=> Pyridoxine phosphate + Orthophosphate + 2 H2O (R05838, EC 2.6.99.2). Catalysed by pyridoxine 5-phosphate synthase: pdxJ (BALOs_1724).
* Pyridoxine phosphate => Pyridoxal phosphate. Pyridoxine phosphate + Oxygen <=> Hydrogen peroxide + Pyridoxal phosphate (R00278, EC 1.4.3.5). Catalysed by pyridoxamine 5'-phosphate oxidase: pdxH (BALOs_1076).
* Pyridoxine <=> Pyridoxal. Pyridoxine + Oxygen <=> Pyridoxal + Hydrogen peroxide (R01711, EC 1.4.3.5). Catalysed by pyridoxamine 5'-phosphate oxidase: pdxH.
* Pyridoxamine phosphate => Pyridoxal phosphate. Pyridoxamine phosphate + H2O + Oxygen <=> Pyridoxal phosphate + Ammonia + Hydrogen peroxide (R00277, EC 1.4.3.5). Catalysed by pyridoxamine 5'-phosphate oxidase: pdxH.
* Pyridoxamine <=> Pyridoxal. Pyridoxamine + H2O + Oxygen <=> Pyridoxal + Ammonia + Hydrogen peroxide (R01710, EC 1.4.3.5). Catalysed by pyridoxamine 5'-phosphate oxidase: pdxH.
